Protein processing in endoplasmic reticulum - Rhizobium sullae
KEGG pathway rsul04141
Organism: Rhizobium sullae (Prokaryotes > Bacteria > Alphaproteobacteria > Rhizobium)
Genes are placed on KEGG's reference pathway by orthology. The organism may not use every step.
Class: Genetic Information Processing > Folding, sorting and degradation

The endoplasmic reticulum (ER) is a subcellular organelle where proteins are folded with the help of lumenal chaperones. Newly synthesized peptides enter the ER via the sec61 pore and are glycosylated. Correctly folded proteins are packaged into transport vesicles that shuttle them to the Golgi complex. Misfolded proteins are retained within the ER lumen in complex with molecular chaperones. Proteins that are terminally misfolded bind to BiP and are directed toward degradation through the proteasome in a process called ER-associated degradation (ERAD). Accumulation of misfolded proteins in the ER causes ER stress and activates a signaling pathway called the unfolded protein response (UPR). In certain severe situations, however, the protective mechanisms activated by the UPR are not sufficient to restore normal ER function and cells die by apoptosis.

[Genes]
  htpG (N2599_23625): molecular chaperone HtpG [K04079]
  N2599_22165: Hsp20/alpha crystallin family protein [K13993]
  N2599_22170: Hsp20/alpha crystallin family protein [K13993]
  N2599_23615: Hsp20/alpha crystallin family protein [K13993]
  N2599_25075: Hsp20/alpha crystallin family protein [K13993]
  N2599_26005: Hsp20/alpha crystallin family protein [K13993]
  N2599_26100: Hsp20/alpha crystallin family protein [K13993]
